A KEGG organism pathway
Organism: Lentilactobacillus buchneri subsp. silagei CD034 (Prokaryotes > Bacteria > Bacilli > Lentilactobacillus)
Projected from a reference pathway through KEGG orthologs, so not all of it need apply to this organism.

## Genes
  mfd (LBUCD034_1627): transcription-repair coupling factor [K03723; EC 5.6.2.4]
  LBUCD034_0424: excinuclease subunit A [K03701]
  uvra3 (LBUCD034_1457): excinuclease ABC subunit A [K03701]
  uvrB (LBUCD034_1458): excinuclease ABC subunit B [K03702]
  uvrC (LBUCD034_0811): excinuclease ABC subunit C [K03703]
  LBUCD034_1670: DNA helicase [K03657; EC 5.6.2.4]
  pcrA (LBUCD034_1759): DNA helicase II / ATP-dependent DNA helicase PcrA [K03657; EC 5.6.2.4]
  uvrD (LBUCD034_1897): DNA helicase II / ATP-dependent DNA helicase [K03657; EC 5.6.2.4]
  polA (LBUCD034_1341): DNA polymerase I [K02335; EC 2.7.7.7]
  ligA (LBUCD034_1758): NAD-dependent DNA ligase [K01972; EC 6.5.1.2]
  LBUCD034_2082: ATP-dependent RNA helicase [K10844; EC 5.6.2.3]

The pathway described above: Nucleotide excision repair - Lentilactobacillus buchneri subsp. silagei CD034
KEGG pathway lbn03420
Class: Genetic Information Processing > Replication and repair
